AMP biosynthesis via salvage pathway in Daejeonella rubra

Class: Purine metabolism. Proteins placed by automatic annotation (unreviewed entries).

Sub-pathway: AMP from ADP
Step 1 of 1: adenylate kinase (EC 2.7.4.3). Genes: adk (SAMN05421813_10258, A0A1G9MP17)
  AMP + ATP = 2 ADP [RHEA:12973]

Sub-pathway: AMP from adenine
Step 1 of 1: adenine phosphoribosyltransferase (EC 2.4.2.7). Genes: apt (SAMN05421813_104155, A0A1G9PKN5)
  AMP + diphosphate = 5-phospho-alpha-D-ribose 1-diphosphate + adenine [RHEA:16609]
